External stimuli response > temperature > cold response > ICE-CBF cold acclimation transcriptional cascade > transcription factor (ICE1/2)
Oryza sativa ssp. japonica, MapMan bin assignment (PLAZA 5.0)

Identifier: 26.4.3.4.1
Parent bin: External stimuli response > temperature > cold response > ICE-CBF cold acclimation transcriptional cascade

Genes assigned to this bin (2):
- LOC4326959 (transcription factor ICE1)
- LOC4350609 (transcription factor ICE1)
